Organism: Carpinus fangiana
Source: MapMan bin assignment (PLAZA 5.0)

Genes assigned to this bin (7):
Cfa003146, Cfa014647, Cfa001310, Cfa009772, Cfa016848, Cfa011707, Cfa017917

MapMan bin: RNA processing > mRNA sequestration > mRNA-binding regulatory factor (TZF)
Identifier: 16.8.2
Parent bin: RNA processing > mRNA sequestration
